Fatty acid degradation - Methanothermococcus okinawensis
KEGG pathway mok00071
Organism: Methanothermococcus okinawensis (Prokaryotes > Archaea > Methanobacteriota > Methanothermococcus)
Projected from a reference pathway through KEGG orthologs, so not all of it need apply to this organism.
Class: Metabolism > Lipid metabolism

## Reactions
3-Oxohexanoyl-CoA <=> Butanoyl-CoA + Acetyl-CoA. Acetyl-CoA + Butanoyl-CoA <=> CoA + 3-Oxohexanoyl-CoA (R01177, EC 2.3.1.9). Catalysed by acetyl-CoA C-acetyltransferase: Metok_1479.
Acetoacetyl-CoA <=> Acetyl-CoA. 2 Acetyl-CoA <=> CoA + Acetoacetyl-CoA (R00238, EC 2.3.1.9). Catalysed by acetyl-CoA C-acetyltransferase: Metok_1479.
